UDP-alpha-D-glucuronate biosynthesis in Desulfurobacterium thermolithotrophum DSM 11699

Class: Nucleotide-sugar biosynthesis. Proteins placed by automatic annotation (unreviewed entries).

Sub-pathway: UDP-alpha-D-glucuronate from UDP-alpha-D-glucose
Step 1 of 1: UDP-glucose 6-dehydrogenase (EC 1.1.1.22). Genes: Dester_0598 (F0S327)
  UDP-alpha-D-glucose + 2 NAD(+) + H2O = UDP-alpha-D-glucuronate + 2 NADH + 3 H(+) [RHEA:23596]
